A KEGG organism pathway
Organism: Puccinia triticina (wheat leaf rust) (Eukaryotes > Fungi > Basidiomycetes > Pucciniomycetes)
Projected from a reference pathway through KEGG orthologs, so not all of it need apply to this organism.

Reactions:
* Dolichyl phosphate D-mannose + [Protein]-L-serine <=> Dolichyl phosphate + G13027 (R07620, EC 2.4.1.109). Catalysed by dolichyl-phosphate-mannose-protein mannosyltransferase: PtA15_2A29, PtA15_5A109, PtA15_6A642.
* GDP-D-mannose + G13027 <=> GDP + G10737 (R09300, EC 2.4.1.-). Catalysed by alpha 1,2-mannosyltransferase: PtA15_13A247.
* GDP-D-mannose + G10737 <=> GDP + G10842 (R09301, EC 2.4.1.-). Catalysed by alpha 1,2-mannosyltransferase: PtA15_13A247.

Name of this pathway: Other types of O-glycan biosynthesis - Puccinia triticina (wheat leaf rust)
KEGG pathway ptrc00514
Class: Metabolism > Glycan biosynthesis and metabolism
